Fatty acid beta-oxidation in Rhodanobacter thiooxydans

Class: Lipid metabolism. Proteins placed by automatic annotation (unreviewed entries).

Member: long-chain-acyl-CoA dehydrogenase (EC 1.3.8.8); medium-chain acyl-CoA dehydrogenase (EC 1.3.8.7). Genes: fadE (RHOFW104T7_08225, A0A154QK06)
  a long-chain 2,3-saturated fatty acyl-CoA + oxidized [electron-transfer flavoprotein] + H(+) = a long-chain (2E)-enoyl-CoA + reduced [electron-transfer flavoprotein] [RHEA:17721]
  a medium-chain 2,3-saturated fatty acyl-CoA + oxidized [electron-transfer flavoprotein] + H(+) = a medium-chain (2E)-enoyl-CoA + reduced [electron-transfer flavoprotein] [RHEA:14477]
Member: 3-hydroxyacyl-CoA dehydrogenase (EC 1.1.1.35). Genes: RHOFW104T7_17640 (A0A154QEJ7), RHOFW104T7_17155 (A0A154QF29), RHOFW104T7_16545 (A0A154QFH2)
  a (3S)-3-hydroxyacyl-CoA + NAD(+) = a 3-oxoacyl-CoA + NADH + H(+) [RHEA:22432]
